L-valine biosynthesis in Mycolicibacterium sediminis

Class: Amino-acid biosynthesis. Proteins placed by automatic annotation (unreviewed entries).

Sub-pathway: L-valine from pyruvate
Step 1 of 4: acetolactate synthase (EC 2.2.1.6). Genes: MSEDJ_03520 (A0A7I7QK38), alsS (MSEDJ_11740, A0A7I7QL52), ilvG (MSEDJ_28870, A0A7I7QR11), MSEDJ_26830 (A0A7I7QRK7), ilvB (MSEDJ_33000, A0A7I7QSB8), ilvH (MSEDJ_33010, A0A7I7QSH5), MSEDJ_49240 (A0A7I7QWV4), MSEDJ_47660 (A0A7I7QXU6)
  2 pyruvate + H(+) = (2S)-2-acetolactate + CO2 [RHEA:25249]
Step 2 of 4: ketol-acid reductoisomerase (NADP(+)) (EC 1.1.1.86); ketol-acid reductoisomerase [NAD(P)(+)] (EC 1.1.1.383). Genes: ilvC (MSEDJ_33020, A0A7I7QTJ9)
  (2R)-2,3-dihydroxy-3-methylbutanoate + NADP(+) = (2S)-2-acetolactate + NADPH + H(+) [RHEA:22068]
  (2R,3R)-2,3-dihydroxy-3-methylpentanoate + NADP(+) = (S)-2-ethyl-2-hydroxy-3-oxobutanoate + NADPH + H(+) [RHEA:13493]
Step 3 of 4: dihydroxy-acid dehydratase (EC 4.2.1.9). Genes: ilvD_1 (MSEDJ_14750, A0A7I7QLX0), ilvD_2 (MSEDJ_40830, A0A7I7QVG7)
  (2R)-2,3-dihydroxy-3-methylbutanoate = 3-methyl-2-oxobutanoate + H2O [RHEA:24809]
  (2R,3R)-2,3-dihydroxy-3-methylpentanoate = (S)-3-methyl-2-oxopentanoate + H2O [RHEA:27694]
Step 4 of 4: branched-chain-amino-acid transaminase (EC 2.6.1.42). Genes: ilvE (MSEDJ_46770, A0A7I7QW86)
  L-isoleucine + 2-oxoglutarate = (S)-3-methyl-2-oxopentanoate + L-glutamate [RHEA:24801]
  L-valine + 2-oxoglutarate = 3-methyl-2-oxobutanoate + L-glutamate [RHEA:24813]
  L-leucine + 2-oxoglutarate = 4-methyl-2-oxopentanoate + L-glutamate [RHEA:18321]
